Clusters of the STRING functional association network
Organism: Candidatus Nitrosopelagicus brevis
Each line gives the genes, then the name.

prs, pdxS, pdxT, glmM, rpiA -> Amine-lyase activity, and Pentose phosphate pathway
T478_RS00030, T478_RS07915, cca, thpR, T478_RS00055, nadK, thiD, thiC, mqnC, nadC, nadA, T478_RS02470, T478_RS03015, mqnD, T478_RS03555, T478_RS03560, bioB, bioA, bioD, nadK-2, nadE, T478_RS06375, T478_RS06510, T478_RS06515, gch3, ribH, ribB, ribE, T478_RS06540, T478_RS06545, T478_RS06560, T478_RS06610, T478_RS06975, T478_RS06980, T478_RS06985, panB, coaBC, T478_RS07000, T478_RS07005, sepF, T478_RS07040 -> Mixed, incl. Water-soluble vitamin metabolic process, and Nicotinate and nicotinamide metabolism
nadK, thiD, thiC, mqnC, nadC, nadA, T478_RS02470, T478_RS03015, mqnD, T478_RS03555, T478_RS03560, bioB, bioA, bioD, nadK-2, nadE, T478_RS06375, T478_RS06510, T478_RS06515, gch3, ribH, ribB, ribE, T478_RS06540, T478_RS06545, T478_RS06560, T478_RS06610, T478_RS07040 -> Mixed, incl. Nicotinate and nicotinamide metabolism, and Water-soluble vitamin biosynthetic process
nadK, nadC, nadA, nadK-2, nadE, T478_RS06510, T478_RS06515, gch3, ribH, ribB, ribE, T478_RS06540, T478_RS06545, T478_RS06560, T478_RS06610, T478_RS07040 -> Nicotinate and nicotinamide metabolism, and Riboflavin metabolism
T478_RS06510, T478_RS06515, gch3, ribH, ribB, ribE -> Riboflavin metabolism
nadK, nadC, nadA, nadK-2, nadE, T478_RS06610, T478_RS07040 -> Nicotinate and nicotinamide metabolism
thiD, thiC, mqnC, T478_RS02470, T478_RS03015, mqnD, T478_RS03555, T478_RS03560, bioB, bioA, bioD, T478_RS06375 -> Mixed, incl. Biotin metabolic process, and Menaquinone metabolic process
thiD, thiC, T478_RS02470, T478_RS03015, T478_RS06375 -> Sulfur relay system, and Thiamine metabolism
T478_RS03555, T478_RS03560, bioB, bioA, bioD -> Biotin metabolic process
T478_RS00030, T478_RS07915, cca, thpR, T478_RS00055, T478_RS06975, T478_RS06980, T478_RS06985, panB, coaBC, T478_RS07000, T478_RS07005, sepF -> Mixed, incl. Coenzyme A biosynthetic process, and Cytokinesis
T478_RS06980, T478_RS06985, panB, coaBC, T478_RS07000 -> Coenzyme A biosynthetic process
T478_RS00030, T478_RS07915, cca, thpR, T478_RS00055 -> Mixed, incl. RIO1 family, and RNA ligase activity
metK, dam, ahcY, T478_RS04045, T478_RS05225, T478_RS05230, T478_RS06880 -> Mixed, incl. DNA alkylation, and S-adenosylmethionine metabolic process
T478_RS01200, idi, T478_RS01210, mvk, uppS, T478_RS02215, T478_RS02950, T478_RS07625, T478_RS02960, T478_RS02965, T478_RS02970, T478_RS02975, T478_RS03580, T478_RS03585, T478_RS03590, T478_RS03600, T478_RS03610, T478_RS05695, T478_RS06320 -> Mixed, incl. Isoprenoid metabolic process, and Thiolase-like
T478_RS01200, idi, T478_RS01210, mvk, uppS, T478_RS02215, T478_RS03580, T478_RS03585, T478_RS03590, T478_RS03600, T478_RS03610, T478_RS05695, T478_RS06320 -> Terpenoid backbone biosynthesis, and Thioredoxin-like fold
T478_RS01200, idi, T478_RS01210, mvk, T478_RS03585, T478_RS06320 -> Terpenoid backbone biosynthesis
T478_RS02950, T478_RS07625, T478_RS02960, T478_RS02965, T478_RS02970, T478_RS02975 -> Mixed, incl. Transcription factor TFIIB, conserved site, and Isoprenoid metabolic process
T478_RS02650, T478_RS02655, T478_RS02660, T478_RS03920, T478_RS05775, T478_RS05780, T478_RS05785, T478_RS05790, T478_RS05795, T478_RS05800 -> Mixed, incl. Inositol phosphate metabolism, and DNA clamp loader activity
T478_RS02650, T478_RS02655, T478_RS02660, T478_RS03920, T478_RS05800 -> Inositol phosphate metabolism, and PAC2 family
T478_RS05775, T478_RS05780, T478_RS05785, T478_RS05790, T478_RS05795 -> Mixed, incl. DNA clamp loader activity, and Transcription regulator activity
rpl2p, gltX, rps2, rpsD, rpsM, rps3ae, rpsO, rps11, T478_RS01700, eif1a, rpsI, rplM, T478_RS01975, T478_RS02005, rplP, proS, T478_RS02940, rplF, rpsH, rpsN, T478_RS03465, T478_RS03470, rplX, rpl14, T478_RS03485, rpmC, rpsC, rplV, rpsS, rplW, rplD, rpl3p, T478_RS03915, T478_RS03970, rpsJ, T478_RS04575, map, T478_RS05010, rpl31e, rpl39e, T478_RS05285, T478_RS05380, rpl15, rpl30p, rpsE, rpl18, T478_RS05525, rpl19e, rpl11, rpl1, rplJ, rpl12p, rpsG, rps12, T478_RS05630, rpl24e, rps28e, rpl37e, rpl44e, rps19e -> Structural molecule activity
T478_RS06780, pyrH, T478_RS06790, T478_RS07890, T478_RS06800, T478_RS06805 -> Mixed, incl. Protein kinase domain, and De novo CTP biosynthetic process
T478_RS00140, T478_RS00190, T478_RS00195, T478_RS00200, T478_RS00465, T478_RS00705, T478_RS01030, T478_RS01035, T478_RS01610, cyoE, T478_RS03110, T478_RS03815, T478_RS04270, T478_RS04275, T478_RS04280, T478_RS04285, T478_RS04395, T478_RS04630, T478_RS04635, T478_RS05235, T478_RS05700, T478_RS05705, T478_RS05710, nuoK, T478_RS05720, T478_RS05725, T478_RS05730, T478_RS05735, T478_RS05740, T478_RS05745, T478_RS05750, T478_RS05755, T478_RS06215, T478_RS06220, T478_RS06440, cyoE-2, T478_RS07515, T478_RS06475, T478_RS06700, T478_RS07885, atpD, atpB, atpA, atpE, T478_RS06725, T478_RS06730, T478_RS06755 -> Mixed, incl. Oxidative phosphorylation, and Short-chain dehydrogenase/reductase SDR
T478_RS00140, T478_RS00465, T478_RS00705, T478_RS01030, T478_RS01035, T478_RS01610, cyoE, T478_RS03110, T478_RS04270, T478_RS04275, T478_RS04280, T478_RS04285, T478_RS04630, T478_RS04635, T478_RS05235, T478_RS05700, T478_RS05705, T478_RS05710, nuoK, T478_RS05720, T478_RS05725, T478_RS05730, T478_RS05735, T478_RS05740, T478_RS05745, T478_RS05750, T478_RS05755, T478_RS06215, T478_RS06220, T478_RS06440, cyoE-2, T478_RS07515 -> Mixed, incl. Oxidative phosphorylation, and Oxidoreductase activity, acting on NAD(P)H
T478_RS00465, T478_RS01030, T478_RS01035, cyoE, T478_RS03110, T478_RS05700, T478_RS05705, T478_RS05710, nuoK, T478_RS05720, T478_RS05725, T478_RS05730, T478_RS05735, T478_RS05740, T478_RS05745, T478_RS05750, T478_RS06215, T478_RS06220, T478_RS06440, cyoE-2, T478_RS07515 -> Oxidoreductase activity, acting on NAD(P)H, and Oxidative phosphorylation
T478_RS01030, T478_RS01035, T478_RS03110, T478_RS05700, T478_RS05705, T478_RS05710, nuoK, T478_RS05720, T478_RS05725, T478_RS05730, T478_RS05735, T478_RS05740, T478_RS05745, T478_RS05750, T478_RS06215, T478_RS06220 -> Oxidoreduction-driven active transmembrane transporter activity, and Oxidoreductase activity, acting on NAD(P)H
T478_RS05700, nuoK, T478_RS05720, T478_RS05725, T478_RS05730, T478_RS05735, T478_RS05740, T478_RS05745 -> Oxidoreductase activity, acting on NAD(P)H, and Methanogenesis
rpl2p, rps2, rpsD, rpsM, rps3ae, rpsO, rps11, T478_RS01700, eif1a, rpsI, rplM, T478_RS01975, T478_RS02005, rplP, T478_RS02940, rplF, rpsH, rpsN, T478_RS03465, T478_RS03470, rplX, rpl14, T478_RS03485, rpmC, rpsC, rplV, rpsS, rplW, rpl3p, T478_RS03915, T478_RS03970, rpsJ, T478_RS04575, T478_RS05010, rpl31e, T478_RS05285, T478_RS05380, rpl15, rpl30p, rpsE, rpl18, T478_RS05525, rpl19e, rpl11, rpl1, rplJ, rpl12p, rpsG, rps12, T478_RS05630, rpl24e, rps28e, rpl44e, rps19e -> Structural molecule activity
rpl2p, rpsM, rps11, eif1a, rplM, rplP, T478_RS02940, rplF, rpsH, rpsN, T478_RS03465, rpl14, T478_RS03485, rpmC, rpsC, rplV, rplW, rpl3p, rpsJ, rpl15, rpl30p, rpsE, rpl18, rpl11, rpl1, rplJ, rpsG, rps12, T478_RS05630 -> rRNA binding, and Large ribosomal subunit
rpl2p, rplM, rplP, T478_RS02940, rplF, rpsN, rpmC, rplV, rplW, rpl3p, rpl15, rpl30p, rpsE, rpl18, rpl11, rpl1, rplJ, rpsG, rps12, T478_RS05630 -> Ribosomal subunit, and rRNA-binding
T478_RS00140, T478_RS00705, T478_RS01610, T478_RS04270, T478_RS04275, T478_RS04280, T478_RS04285, T478_RS05235 -> Short-chain dehydrogenase/reductase SDR, and Sulfuric ester hydrolase activity
T478_RS04395, T478_RS06475, T478_RS06700, T478_RS07885, atpD, atpB, atpA, atpE, T478_RS06725, T478_RS06730, T478_RS06755 -> Proton-transporting two-sector ATPase complex, and mRNA catabolic process
rpl2p, rplM, T478_RS02940, rpsN, rplV, rpl3p, rpsE, rpl1, rps12 -> Ribosomal subunit, and EF-G domain III/V-like
T478_RS04395, atpD, atpB, atpA, atpE, T478_RS06725 -> Proton channel activity
T478_RS06935, T478_RS06940, T478_RS06950, lolD, T478_RS06960 -> ABC transporters, and Large family of predicted nucleotide-binding domains
nth, T478_RS00245, T478_RS00250, nfo, mtnA, pqqD, sufC, sufB, sufD, sufS, sufU, T478_RS02205, fldA, T478_RS07705, trxB, T478_RS07550, T478_RS03135, T478_RS04175, T478_RS04180, T478_RS04185, T478_RS04190, T478_RS04490, T478_RS04495, T478_RS04500, uvrB, uvrA, uvrC, T478_RS04730, T478_RS04735, feoB, erpA, T478_RS05815, T478_RS05835, T478_RS07180 -> Mixed, incl. Iron-sulfur cluster assembly, and Cellular response to stress
mtnA, pqqD, sufC, sufB, sufD, sufS, sufU, T478_RS02205, fldA, T478_RS07705, trxB, T478_RS04730, T478_RS04735, feoB, erpA, T478_RS05815, T478_RS05835, T478_RS07180 -> Mixed, incl. Iron-sulfur cluster assembly, and Selenocompound metabolism
mtnA, pqqD, sufC, sufB, sufD, sufS, sufU, T478_RS02205, trxB, erpA, T478_RS07180 -> Iron-sulfur cluster assembly, and Selenocompound metabolism
sufC, sufB, sufD, sufS, sufU -> SUF system FeS cluster assembly, SufBD, and Aminotransferase class-V, pyridoxal-phosphate binding site
fldA, T478_RS07705, T478_RS04730, T478_RS04735, feoB -> Mixed, incl. FMN binding, and Iron ion transmembrane transport
